# Phytohormone action > signalling peptides > CRP (cysteine-rich-peptide) category > EC1-peptide activity > EC1-precursor polypeptide

Organism: Solanum lycopersicum
Source: MapMan bin assignment (MapMan store resource 539)

Genes assigned to this bin (3):
- LOC104647135 (egg cell-secreted protein 1.2)
- LOC138339655 (egg cell-secreted protein 1.2-like)
- Solyc11g005500

Identifier: 11.10.2.5.1
Parent bin: Phytohormone action > signalling peptides > CRP (cysteine-rich-peptide) category > EC1-peptide activity
